L-asparagine biosynthesis in Capnocytophaga canis

Class: Amino-acid biosynthesis. Proteins placed by automatic annotation (unreviewed entries).

Sub-pathway: L-asparagine from L-aspartate (ammonia route)
Step 1 of 1: aspartate--ammonia ligase (EC 6.3.1.1). Genes: asnA (CCAND38_850005, A0A0B7IHZ3)
  L-aspartate + NH4(+) + ATP = L-asparagine + AMP + diphosphate + H(+) [RHEA:11372]
